Organism: Mus musculus (translated from human by orthology)
Evidence: text mining, prediction, high-throughput screens or automatic expansion of pathway diagrams; not curated as such by hand

Text-mined or predicted regulation:
1. Transcription factors without a cited paper, each regulates transcription of [this gene product]: Batf, Bcl11a, Ebf1, Ep300, Irf4, Jund, Mef2a, Nfkb1, Pax5, Rad21, Spi1, Tcf12, Zeb1 [ENCODE-distal]; Ctcf [ENCODE-distal, PAZAR, DoRothEA confidence D]; Egr1, Esr1, Foxa1, Prdm14, Tfap2c, Znf263 [PAZAR, DoRothEA confidence D]

Target: Als2cl
Identifier: A0A0G2JEP6